Coenzyme A biosynthesis in Streptomyces griseorubiginosus

Class: Cofactor biosynthesis. Proteins placed by automatic annotation (unreviewed entries).

Sub-pathway: CoA from (R)-pantothenate
Step 1 of 5: pantothenate kinase (EC 2.7.1.33). Genes: coaA (AQJ54_01480, A0A124H3N0), coaX (AQJ54_31745, A0A124HWR8)
  (R)-pantothenate + ATP = (R)-4'-phosphopantothenate + ADP + H(+) [RHEA:16373]
Step 3 of 5: phosphopantothenoylcysteine decarboxylase (EC 4.1.1.36); phosphopantothenate--cysteine ligase (CTP) (EC 6.3.2.5). Genes: coaBC (AQJ54_26240, A0A101RXZ8)
  N-[(R)-4-phosphopantothenoyl]-L-cysteine + H(+) = (R)-4'-phosphopantetheine + CO2 [RHEA:16793]
  (R)-4'-phosphopantothenate + L-cysteine + CTP = N-[(R)-4-phosphopantothenoyl]-L-cysteine + CMP + diphosphate + H(+) [RHEA:19397]
Step 4 of 5: pantetheine-phosphate adenylyltransferase (EC 2.7.7.3). Genes: coaD (AQJ54_05900, A0A101SAX4)
  (R)-4'-phosphopantetheine + ATP + H(+) = 3'-dephospho-CoA + diphosphate [RHEA:19801]
Step 5 of 5: dephospho-CoA kinase (EC 2.7.1.24). Genes: coaE (AQJ54_11430, A0A101S6V2)
  3'-dephospho-CoA + ATP = ADP + CoA + H(+) [RHEA:18245]
